KBase model GCF_000016605.1: Purine metabolism
Organism: Metallosphaera sedula DSM 5348
39 reactions and 29 genes.
The model file names no subsystems; reactions are grouped by the subsystem or pathway that their identifiers have in BiGG, VMH, KEGG or MetaCyc, so a group may be only a fragment of its pathway.

reaction | equation | compartment | EC | gene rule | PMID
rxn01358_c0: inosine:phosphate alpha-D-ribosyltransferase | Phosphate + Inosine ⇌ HYXN + Ribose 1-phosphate | cytosol | 2.4.2.1, 2.4.2.15 | MSED_RS08000 | -
rxn01299_c0: Inosine ribohydrolase | H2O + Inosine ⇌ D-Ribose + HYXN | cytosol | 3.2.2.1, 3.2.2.2, 3.2.2.8 | MSED_RS05095 and MSED_RS03915 | -
rxn00927_c0: Adenosine ribohydrolase | H2O + Adenosine ⇌ D-Ribose + Adenine | cytosol | 3.2.2.1, 3.2.2.7, 3.2.2.8 | MSED_RS05095 and MSED_RS03915 | -
rxn01545_c0: Xanthosine ribohydrolase | H2O + Xanthosine ⇌ D-Ribose + XAN | cytosol | 3.2.2.1, 3.2.2.8 | MSED_RS05095 and MSED_RS03915 | -
rxn01226_c0: Guanosine ribohydrolase | H2O + Guanosine ⇌ D-Ribose + Guanine | cytosol | 3.2.2.1, 3.2.2.8 | MSED_RS05095 and MSED_RS03915 | -
rxn01548_c0: guanosine:phosphate alpha-D-ribosyltransferase | Phosphate + Guanosine ⇌ Guanine + Ribose 1-phosphate | cytosol | 2.4.2.1, 2.4.2.15 | MSED_RS08000 | -
rxn00915_c0: GMP:diphosphate 5-phospho-alpha-D-ribosyltransferase | PRPP + Guanine → PPi + H+ + GMP | cytosol | 2.4.2.22, 2.4.2.7, 2.4.2.8 | MSED_RS03245 and MSED_RS03815 | -
rxn00239_c0: ATP:GMP phosphotransferase | ATP + H+ + GMP → ADP + GDP | cytosol | 2.7.4.8 | - | -
rxn01446_c0: Deoxyguanosine:orthophosphate ribosyltransferase | Phosphate + Deoxyguanosine ⇌ Guanine + deoxyribose-1-phosphate | cytosol | 2.4.2.1, 2.4.2.4 | MSED_RS08000 | -
rxn01859_c0: Deoxyadenosine:orthophosphate ribosyltransferase | Phosphate + Deoxyadenosine ⇌ Adenine + deoxyribose-1-phosphate | cytosol | 2.4.2.1 | MSED_RS08000 | -
rxn01138_c0: Adenosine:phosphate alpha-D-ribosyltransferase | Phosphate + Adenosine ⇌ Adenine + Ribose 1-phosphate | cytosol | 2.4.2.1 | MSED_RS08000 | -
rxn01649_c0: Xanthosine:orthophosphate ribosyltransferase | Phosphate + Xanthosine ⇌ XAN + Ribose 1-phosphate | cytosol | 2.4.2.-, 2.4.2.1 | MSED_RS08000 | -
rxn01544_c0: XMP:pyrophosphate phosphoribosyltransferase | PRPP + XAN → PPi + H+ + XMP | cytosol | 2.4.2.22, 2.4.2.8 | MSED_RS03245 and MSED_RS03815 | -
rxn00917_c0: Xanthosine-5'-phosphate:L-glutamine amido-ligase (AMP-forming) | H2O + ATP + L-Glutamine + XMP → PPi + AMP + L-Glutamate + 3 H+ + GMP | cytosol | 6.3.5.2 | - | -
rxn01985_c0: Deoxyinosine:orthophosphate ribosyltransferase | Phosphate + Deoxyinosine ⇌ HYXN + deoxyribose-1-phosphate | cytosol | 2.4.2.1, 2.4.2.4 | MSED_RS08000 | -
rxn02938_c0: 1-(5-Phospho-D-ribosyl)-5-amino-4-imidazolecarboxylate carboxy-lyase | H+ + 5'-Phosphoribosyl-4-carboxy-5-aminoimidazole → CO2 + AIR | cytosol | 4.1.1.21 | (MSED_RS07345 and purE) or MSED_RS07345 or purE | -
rxn02937_c0: 2-(Formamido)-N1-(5-phosphoribosyl)acetamidine cyclo-ligase (ADP-forming) | ATP + 5'-Phosphoribosylformylglycinamidine ⇌ ADP + Phosphate + H+ + AIR | cytosol | 6.3.3.1 | purM | -
rxn04457_c0: rxn04457 | 5-Hydroxy-2-oxo-4-ureido-2,5-dihydro-1H-imidazole-5-carboxylate → CO2 + (R)-Allantoin | cytosol | - | - | -
rxn00790_c0: 5-phosphoribosylamine:diphosphate phospho-alpha-D-ribosyltransferase (glutamate-amidating) | H2O + L-Glutamine + PRPP → PPi + L-Glutamate + H+ + 5-Phosphoribosylamine | cytosol | 2.4.2.14 | purF and MSED_RS10155 | -
rxn02895_c0: 5-Phospho-D-ribosylamine:glycine ligase (ADP-forming) | ATP + Glycine + 5-Phosphoribosylamine → ADP + Phosphate + H+ + GAR | cytosol | 6.3.4.13 | purD | -
rxn00237_c0: ATP:GDP phosphotransferase | ATP + GDP ⇌ ADP + GTP | cytosol | 2.7.4.6 | ndk | -
rxn00838_c0: IMP:L-aspartate ligase (GDP-forming) | GTP + L-Aspartate + IMP → Phosphate + GDP + 2 H+ + Adenylosuccinate | cytosol | 6.3.4.4 | MSED_RS00075 | -
rxn00800_c0: N6-(1,2-dicarboxyethyl)AMP AMP-lyase (fumarate-forming) | Adenylosuccinate ⇌ AMP + Fumarate | cytosol | 4.3.2.2 | purB | -
rxn03136_c0: 1-(5'-Phosphoribosyl)-5-amino-4-(N-succinocarboxamide)-imidazole AMP-lyase | SAICAR ⇌ H+ + Fumarate + AICAR | cytosol | 4.3.2.2 | purB | -
rxn04784_c0: 5-formaminoimidazole-4-carboxamide-1-beta-D-ribofuranosyl 5'-monophosphate synthetase | ATP + Formate + AICAR → ADP + Phosphate + FAICAR | cytosol | 6.3.4.-, 6.3.4.23 | - | -
rxn00832_c0: IMP 1,2-hydrolase (decyclizing) | H2O + IMP ⇌ FAICAR | cytosol | 2.1.2.3, 3.5.4.10 | MSED_RS00085 | -
rxn03147_c0: 1-(5-Phosphoribosyl)-5-amino-4-carboxyimidazole:L-aspartate ligase (ADP-forming) | ATP + L-Aspartate + 5'-Phosphoribosyl-4-carboxy-5-aminoimidazole → ADP + Phosphate + H+ + SAICAR | cytosol | 6.3.2.6 | purC | -
rxn00515_c0: ATP:IDP phosphotransferase | ATP + IDP ⇌ ADP + ITP | cytosol | 2.7.4.6 | ndk | -
rxn01353_c0: ATP:dGDP phosphotransferase | ATP + dGDP ⇌ ADP + dGTP | cytosol | 2.7.4.6 | ndk | -
rxn00775_c0: ADPribose ribophosphohydrolase | H2O + ADPribose → AMP + 2 H+ + ribose-5-phosphate | cytosol | 3.6.1.-, 3.6.1.13, 3.6.1.21 | MSED_RS10630 and MSED_RS03685 | -
rxn00379_c0: ATP:sulfate adenylyltransferase | ATP + Sulfate ⇌ PPi + APS | cytosol | 2.7.7.4 | MSED_RS04890 | -
rxn00065_c0: ATP diphosphate-lyase (cyclizing; 3',5'-cyclic-AMP-forming) | ATP → PPi + H+ + cAMP | cytosol | 4.6.1.1 | cyaB or cyaB | -
rxn00101_c0: Urea amidohydrolase | H2O + 2 H+ + Urea → CO2 + 2 NH3 | cytosol | 3.5.1.5 | (ureC and MSED_RS04520) or (MSED_RS04495 and ureG and MSED_RS04505 and MSED_RS04510) | -
rxn03084_c0: 5'-Phosphoribosylformylglycinamide:L-glutamine amido-ligase (ADP-forming) | H2O + ATP + L-Glutamine + N-Formyl-GAR → ADP + Phosphate + L-Glutamate + H+ + 5'-Phosphoribosylformylglycinamidine | cytosol | 6.3.5.3 | purL and purQ and MSED_RS10135 | -
rxn00839_c0: ATP:dADP phosphotransferase | ATP + dADP ⇌ ADP + dATP | cytosol | 2.7.4.6 | ndk | -
rxn03004_c0: 10-Formyltetrahydrofolate:5'-phosphoribosylglycinamide formyltransferase | H+ + Tetrahydrofolate + N-Formyl-GAR → 10-Formyltetrahydrofolate + GAR | cytosol | 2.1.2.2 | - | -
rxn05234_c0: 2'-Deoxyguanosine 5'-triphosphate:oxydized-thioredoxin 2'-oxidoreductase | GTP + trdrd → H2O + dGTP + trdox | cytosol | 1.17.4.2 | - | -
rxn00834_c0: IMP:NAD+ oxidoreductase | H2O + NAD + IMP → NADH + H+ + XMP | cytosol | 1.1.1.205 | - | -
rxn05232_c0: 2'-Deoxyadenosine 5'-triphosphate:oxydized-thioredoxin 2'-oxidoreductase | ATP + trdrd → H2O + dATP + trdox | cytosol | 1.17.4.2 | - | -